Phospholipid biosynthesis I

Organism: Oryza brachyantha
Source: Plant Reactome R-OBR-1119402; GO: phospholipid biosynthetic process (GO:0008654)

Inferred computationally, by protein orthology, from the curated rice pathway; names of forms and residue numbers follow that pathway's proteins.

Parent pathway: Fatty acid and lipid metabolism

Steps, following the curated links (steps without a link are placed after those that make their inputs):

1. G3P from DHAP
DHAP + H+ + NAD(P)H => G3P + NAD(P)+
Location: cytosol
Where:
  DHAP = glycerone phosphate(2-)
  G3P = sn-glycerol 3-phosphate(2-)

2. Synthesis of 1-acyl-sn-glycerol-3-phosphate
G3P + acyl-CoA => 1-acyl LPA + CoA-SH
Location: cytosol
Catalysed by: OB07G22820 [endoplasmic reticulum membrane], glycerol-3-phosphate O-acyltransferase activity (EC 2.3.1.15)
Where:
  1-acyl LPA = 1-acyl-sn-glycerol 3-phosphate
  CoA-SH = coenzyme A(4-)

3. Synthesis of phosphatidic acid
1-acyl LPA + acyl-CoA => PA + CoA-SH
Location: cytosol
Catalysed by: LOC102707817 [endoplasmic reticulum membrane], 1-acylglycerol-3-phosphate O-acyltransferase activity (EC 2.3.1.51)
Where:
  PA = phosphatidate(2-)
Leads to: step 4

4. CDP-DAG synthesis
CTP [cytosol] + PA [cytosol] => CDP-DAG [endoplasmic reticulum membrane] + PPi [cytosol]
Catalysed by: Phosphatidate cytidylyltransferase [endoplasmic reticulum membrane], phosphatidate cytidylyltransferase activity (EC 2.7.7.41)
Where:
  CDP-DAG = CDP-diacylglycerol(2-)
  Phosphatidate cytidylyltransferase = any of LOC102700661, LOC102708024, Homologues of phosphatidate cytidylyltransferase
  Homologues of phosphatidate cytidylyltransferase = any of LOC102715340, OB12G10400
Leads to: step 5
Leads on, in another pathway, to: CDP-diacylglycerol+glycerol-3-phosphate-->phosphatidylglycerol phosphate+CMP (in Cardiolipin biosynthesis)

5. Synthesis of phosphatidylserine
L-Ser [cytosol] + CDP-DAG [endoplasmic reticulum membrane] => CMP [cytosol] + PS [endoplasmic reticulum membrane]
Catalysed by: LOC102705851 [endoplasmic reticulum membrane], CDP-diacylglycerol-serine O-phosphatidyltransferase activity (EC 2.7.8.8)
Where:
  L-Ser = L-serine zwitterion
  CMP = cytidine 5'-monophosphate(2-)
  PS = 3-sn-phosphatidyl-L-serine

6. Decarboxylation of phosphatidylserine
PS [mitochondrial inner membrane] => PE [mitochondrial inner membrane] + CO2 [mitochondrial matrix]
Catalysed by: Phosphatidylserine decarboxylase [mitochondrial inner membrane], phosphatidylserine decarboxylase activity (EC 4.1.1.65)
Where:
  PE = phosphatidylethanolamine zwitterion
  Phosphatidylserine decarboxylase = any of LOC102723026, PSD2

7. Synthesis of 1-acyl-sn-glycerol-3-phosphate
acyl-CoA [chloroplast stroma] + G3P [chloroplast stroma] => 1-acyl-sn-glycerol-3-phosphate [chloroplast envelope] + CoA-SH [chloroplast stroma]
Catalysed by: OB10G26830 [chloroplast stroma], glycerol-3-phosphate O-acyltransferase activity (EC 2.3.1.15)

8. Synthesis of phosphatidic acid
1-acyl-sn-glycerol-3-phosphate [chloroplast envelope] + acyl-CoA [chloroplast stroma] => PA [chloroplast envelope] + CoA-SH [chloroplast stroma]
Catalysed by: 1-acylglycerol-3-phosphate O-acyltransferase [chloroplast envelope], 1-acylglycerol-3-phosphate O-acyltransferase activity (EC 2.3.1.51)
Where:
  1-acylglycerol-3-phosphate O-acyltransferase = any of OB10G21640, LOC102718739, LOC102722062

9. DHAP from G3P
G3P + NAD(P)+ => DHAP + H+ + NAD(P)H
Location: cytosol
Catalysed by: Glycerol-3-phosphate dehydrogenase, glycerol-3-phosphate dehydrogenase [NAD(P)+] activity (EC 1.1.1.94)
Where:
  Glycerol-3-phosphate dehydrogenase = any of LOC102708484, LOC102712033, OB05G28970, OB01G52590

Genes (17): LOC102700661, LOC102705851, LOC102707817, LOC102708024, LOC102708484, LOC102712033, LOC102715340, LOC102718739, LOC102722062, LOC102723026, OB01G52590, OB05G28970, OB07G22820, OB10G21640, OB10G26830, OB12G10400, PSD2